One subsystem of EMBL GEMs Ideonella sakaiensis 201 F6, a genome-scale metabolic model of Ideonella sakaiensis 201 F6: 32 reactions and 28 genes.
The model file names no subsystems; reactions are grouped by the subsystem or pathway that their identifiers have in BiGG, VMH, KEGG or MetaCyc, so a group may be only a fragment of its pathway.

- D-Alanyl-D-alanine + H2O => 2 D-Alanine in the cytosol. D-alanine-D-alanine dipeptidase (EC 3.4.13.22), encoded by WP_054022355.1.
- H2O + Two disacharide linked murein units, pentapeptide crosslinked tetrapeptide (A2pm->D-ala) (middle of chain) => Two linked disacharide pentapeptide and tetrapeptide murein units (uncrosslinked, middle of chain) in the periplasm. Murein D,D-endopeptidase (murein5px4p) (periplasm), encoded by WP_054022374.1 or WP_082368022.1.
- H2O + Three disacharide linked murein units (tetrapeptide crosslinked tetrapeptide (A2pm->D-ala) & tetrapeptide corsslinked tetrapeptide (A2pm->D-ala)) (middle of chain) => Three disacharide linked murein units (tetrapeptide crosslinked tetrapeptide (A2pm->D-ala), one uncrosslinked tetrapaptide) (middle of chain) in the periplasm. Murein D,D-endopeptidase (murein4px4px4p) (periplasm), encoded by WP_054022374.1 or WP_082368022.1.
- Three disacharide linked murein units (tetrapeptide crosslinked tetrapeptide (A2pm->D-ala), one uncrosslinked tetrapaptide) (middle of chain) => N-Acetyl-D-glucosamine(anhydrous)N-Acetylmuramyl-tetrapeptide + Two disacharide linked murein units, tetrapeptide corsslinked tetrapeptide (A2pm->D-ala) (middle of chain) in the periplasm. Murein lytic transglycosylase (murein4px4p4p) (periplasm), encoded by WP_054020839.1 or WP_054022759.1 or WP_082367966.1 or WP_082368008.1 or WP_082368174.1 or WP_082368273.1 or WP_082368483.1.
- N-Acetyl-D-glucosamine(anhydrous)N-Acetylmuramyl-tetrapeptide + H2O => L-alanine-D-glutamate-meso-2,6-diaminoheptanedioate-D-alanine + N-Acetyl-D-glucosamine(anhydrous)N-Acetylmuramic acid in the periplasm. N-Acetyl-D-glucosamine(anhydrous)N-Acetylmuramyl-tetrapeptide amidase (periplasm), encoded by WP_054022111.1.
- ATP [cytosol] + H2O [cytosol] + L-alanine-D-glutamate-meso-2,6-diaminoheptanedioate-D-alanine [periplasm] => L-alanine-D-glutamate-meso-2,6-diaminoheptanedioate-D-alanine [cytosol] + ADP [cytosol] + H+ [cytosol] + Phosphate [cytosol]. Tetrapeptide (LalaDgluMdapDala) transport via ABC system (periplasm), encoded by WP_054017836.1 and WP_054018904.1 and WP_054019987.1 and WP_054022391.1 and WP_082368187.1.
- L-alanine-D-glutamate-meso-2,6-diaminoheptanedioate-D-alanine + H2O => L-alanine-D-glutamate-meso-2,6-diaminoheptanedioate + D-Alanine in the cytosol. Tetrapeptide L,D-carboxypeptidase, encoded by WP_054017833.1.
- L-alanine-D-glutamate-meso-2,6-diaminoheptanedioate + ATP + UDP-N-acetylmuramate => ADP + H+ + Phosphate + UDP-N-acetylmuramoyl-L-alanyl-D-gamma-glutamyl-meso-2,6-diaminopimelate in the cytosol. UDP-N-acetylmuramate:L-alanyl-gamma-D-glutamyl-meso-diaminopimelate ligase, encoded by WP_054018885.1.
- L-alanine-D-glutamate-meso-2,6-diaminoheptanedioate-D-alanine + ATP + UDP-N-acetylmuramate => ADP + H+ + Phosphate + UDP-N-acetylmuramoyl-L-alanyl-D-gamma-glutamyl-meso-2,6-diaminopimelate-D-alanine in the cytosol. UDP-N-acetylmuramate:L-alanyl-gamma-D-glutamyl-meso-diaminopimelate-D-alanine ligase, encoded by WP_054018885.1.
- H2O + UDP-N-acetylmuramoyl-L-alanyl-D-gamma-glutamyl-meso-2,6-diaminopimelate-D-alanine => D-Alanine + UDP-N-acetylmuramoyl-L-alanyl-D-gamma-glutamyl-meso-2,6-diaminopimelate in the cytosol. UDP-N-acetylmuramoyl-L-alanyl-D-gamma-glutamyl-meso-2,6-diaminopimelate-D-alanine L,D-carboxypeptidase, encoded by WP_054017833.1.
- N-Acetyl-D-glucosamine(anhydrous)N-Acetylmuramic acid [periplasm] + H+ [periplasm] => N-Acetyl-D-glucosamine(anhydrous)N-Acetylmuramic acid [cytosol] + H+ [cytosol]. GlcNAc-anhMurNAc transport in via proton symport (periplasm), encoded by WP_054019524.1 or WP_054022353.1.
- N-Acetyl-D-glucosamine(anhydrous)N-Acetylmuramic acid + H2O => N-Acetyl-D-glucosamine + 1,6-anhydrous-N-Acetylmuramate in the cytosol. N-Acetyl-D-glucosamine(anhydrous)N-Acetylmuramyl beta -1,4-N-acetylglucosaminidase, encoded by WP_082367679.1.
- N-Acetyl-D-glucosamine + ATP => N-Acetyl-D-glucosamine 6-phosphate + ADP + H+ in the cytosol. N-acetylglucosamine kinase (EC 2.7.1.59), no gene assigned.
- 1,6-anhydrous-N-Acetylmuramate + ATP + H2O => N-acetylmuramate 6-phosphate + ADP + H+ in the cytosol. 1,6-anhydrous-N-Acetylmuramate kinase, encoded by WP_054018681.1.
- N-Acetyl-D-glucosamine(anhydrous)N-Acetylmuramyl-tetrapeptide [periplasm] + H+ [periplasm] => N-Acetyl-D-glucosamine(anhydrous)N-Acetylmuramyl-tetrapeptide [cytosol] + H+ [cytosol]. GlcNAc-anhMurNAc tetrapeptide transport in via proton symport (periplasm), encoded by WP_054019524.1 or WP_054022353.1.
- N-Acetyl-D-glucosamine(anhydrous)N-Acetylmuramyl-tetrapeptide + H2O => L-alanine-D-glutamate-meso-2,6-diaminoheptanedioate-D-alanine + N-Acetyl-D-glucosamine(anhydrous)N-Acetylmuramic acid in the cytosol. N-Acetyl-D-glucosamine(anhydrous)N-Acetylmuramyl-tetrapeptide amidase, encoded by WP_054022379.1.
- N-Acetyl-D-glucosamine(anhydrous)N-Acetylmuramyl-tetrapeptide + H2O => D-Alanine + N-Acetyl-D-glucosamine(anhydrous)N-Acetylmuramyl-tripeptide in the cytosol. N-Acetyl-D-glucosamine(anhydrous)N-Acetylmuramyl-tetrapeptide L,D-carboxypeptidase, encoded by WP_054017833.1.
- N-Acetyl-D-glucosamine(anhydrous)N-Acetylmuramyl-tripeptide + H2O => L-alanine-D-glutamate-meso-2,6-diaminoheptanedioate + N-Acetyl-D-glucosamine(anhydrous)N-Acetylmuramic acid in the cytosol. N-Acetyl-D-glucosamine(anhydrous)N-Acetylmuramyl-tripeptide amidase, encoded by WP_054022379.1.
- N-Acetyl-D-glucosamine(anhydrous)N-Acetylmuramyl-tripeptide + H2O => N-Acetyl-D-glucosamine + 1,6-anhydrous-N-Acetylmuramyl-tripeptide in the cytosol. N-Acetyl-D-glucosamine(anhydrous)N-Acetylmuramyl-tripeptide beta -1,4-N-acetylglucosaminidase, encoded by WP_082367679.1.
- 1,6-anhydrous-N-Acetylmuramyl-tripeptide + H2O => L-alanine-D-glutamate-meso-2,6-diaminoheptanedioate + 1,6-anhydrous-N-Acetylmuramate in the cytosol. Anhydrous-N-Acetylmuramyl-tripeptide amidase, encoded by WP_054022379.1.
- N-Acetyl-D-glucosamine(anhydrous)N-Acetylmuramyl-tetrapeptide + H2O => N-Acetyl-D-glucosamine + 1,6-anhydrous-N-Acetylmuramyl-tetrapeptide in the cytosol. N-Acetyl-D-glucosamine(anhydrous)N-Acetylmuramyl-tetrapeptide beta -1,4-N-acetylglucosaminidase, encoded by WP_082367679.1.
- 1,6-anhydrous-N-Acetylmuramyl-tetrapeptide + H2O => L-alanine-D-glutamate-meso-2,6-diaminoheptanedioate-D-alanine + 1,6-anhydrous-N-Acetylmuramate in the cytosol. Anhydrous-N-Acetylmuramyl-tetrapeptide amidase, encoded by WP_054022379.1.
- 1,6-anhydrous-N-Acetylmuramyl-tetrapeptide + H2O => D-Alanine + 1,6-anhydrous-N-Acetylmuramyl-tripeptide in the cytosol. Anhydrous-N-Acetylmuramyl-tetrapeptide L,D-carboxypeptidase, encoded by WP_054017833.1.
- H2O + Two disacharide linked murein units, tetrapeptide corsslinked tetrapeptide (A2pm->D-ala) (middle of chain) => Two linked disacharide tetrapeptide murein units (uncrosslinked, middle of chain) in the periplasm. Murein D,D-endopeptidase (murein4px4p) (periplasm), encoded by WP_054022374.1 or WP_082368022.1.
- Two linked disacharide tetrapeptide murein units (uncrosslinked, middle of chain) => 2 N-Acetyl-D-glucosamine(anhydrous)N-Acetylmuramyl-tetrapeptide in the periplasm. Murein lytic transglycosylase (murein4p4p) (periplasm), encoded by WP_054020839.1 or WP_054022759.1 or WP_082367966.1 or WP_082368008.1 or WP_082368174.1 or WP_082368273.1 or WP_082368483.1.
- H2O + Two disacharide linked murein units, tripeptide crosslinked tripeptide (A2pm->A2pm) (middle of chain) => Two linked disacharide tripeptide murein units (uncrosslinked, middle of chain) in the periplasm. Murein L,D-endopeptidase (murein3px3p) (periplasm), encoded by WP_054017776.1 or WP_054019358.1 or WP_054022644.1 or WP_082367927.1 or WP_082368628.1.
- Two linked disacharide tripeptide murein units (uncrosslinked, middle of chain) => 2 N-Acetyl-D-glucosamine(anhydrous)N-Acetylmuramyl-tripeptide in the periplasm. Murein lytic transglycosylase (murein3p3p) (periplasm), encoded by WP_054020839.1 or WP_054022759.1 or WP_082367966.1 or WP_082368008.1 or WP_082368174.1 or WP_082368273.1 or WP_082368483.1.
- N-Acetyl-D-glucosamine(anhydrous)N-Acetylmuramyl-tripeptide + H2O => L-alanine-D-glutamate-meso-2,6-diaminoheptanedioate + N-Acetyl-D-glucosamine(anhydrous)N-Acetylmuramic acid in the periplasm. N-Acetyl-D-glucosamine(anhydrous)N-Acetylmuramyl-tripeptide amidase (periplasm), encoded by WP_054022111.1.
- ATP [cytosol] + H2O [cytosol] + L-alanine-D-glutamate-meso-2,6-diaminoheptanedioate [periplasm] => L-alanine-D-glutamate-meso-2,6-diaminoheptanedioate [cytosol] + ADP [cytosol] + H+ [cytosol] + Phosphate [cytosol]. Tripeptide (LalaDgluMdap) transport via ABC system (periplasm), encoded by WP_054017836.1 and WP_054018904.1 and WP_054019987.1 and WP_054022391.1 and WP_082368187.1.
- N-Acetyl-D-glucosamine(anhydrous)N-Acetylmuramyl-tripeptide [periplasm] + H+ [periplasm] => N-Acetyl-D-glucosamine(anhydrous)N-Acetylmuramyl-tripeptide [cytosol] + H+ [cytosol]. GlcNAc-anhMurNAc tripeptide transport in via proton symport (periplasm), encoded by WP_054019524.1 or WP_054022353.1.
- H2O + Two disacharide linked murein units, pentapeptide corsslinked tripeptide (A2pm->A2pm) (middle of chain) => Two linked disacharide pentapeptide and tripeptide murein units (uncrosslinked, middle of chain) in the periplasm. Murein L,D-endopeptidase (murein5px3p) (periplasm), encoded by WP_054017776.1 or WP_054019358.1 or WP_054022644.1 or WP_082367927.1 or WP_082368628.1.
- Two linked disacharide tetrapeptide and tripeptide murein units (uncrosslinked, middle of chain) => N-Acetyl-D-glucosamine(anhydrous)N-Acetylmuramyl-tripeptide + N-Acetyl-D-glucosamine(anhydrous)N-Acetylmuramyl-tetrapeptide in the periplasm. Murein lytic transglycosylase (murein4p3p) (periplasm), encoded by WP_054020839.1 or WP_054022759.1 or WP_082367966.1 or WP_082368008.1 or WP_082368174.1 or WP_082368273.1 or WP_082368483.1.

Subsystem: Murein Recycling